Organism: Rufibacter radiotolerans. Proteins placed by automatic annotation (unreviewed entries).

Member: cysteine desulfurase (EC 2.8.1.7). Genes: iscS (TH63_03465, A0A0H4VNG5)
  (sulfur carrier)-H + L-cysteine = (sulfur carrier)-SH + L-alanine [RHEA:43892]

Pathway: iron-sulfur cluster biosynthesis (cofactor biosynthesis) in Rufibacter radiotolerans.
